C21-steroid hormone metabolism in Lanius ludovicianus

Class: Lipid metabolism. Proteins placed by automatic annotation (unreviewed entries).

Member: cholesterol monooxygenase (side-chain-cleaving) (EC 1.14.15.6). Genes: Cyp11a1 (LANLUD_R13257, A0A7K5S8S1)
  6 reduced [adrenodoxin] + cholesterol + 3 O2 + 6 H(+) = 4-methylpentanal + pregnenolone + 6 oxidized [adrenodoxin] + 4 H2O [RHEA:35739]
